A KEGG organism pathway
Organism: Acinetobacter baylyi (Prokaryotes > Bacteria > other Gammaproteobacteria > Acinetobacter)
Genes are placed on KEGG's reference pathway by orthology. The organism may not use every step.

Reaction sequence 1
1. Phosphoenolpyruvate + CO2 => Oxaloacetate. Orthophosphate + Oxaloacetate <=> H2O + Phosphoenolpyruvate + CO2 (R00345, EC 4.1.1.31). Catalysed by phosphoenolpyruvate carboxylase: ppc (ACIAD3627).
2. Oxaloacetate => (S)-Malate. (S)-Malate + NAD+ <=> Oxaloacetate + NADH + H+ (R00342, EC 1.1.1.37). Catalysed by malate dehydrogenase: mdh (ACIAD3155).

Reaction sequence 2 (genes listed for only part of it)
1. CO2 + D-Ribulose 1,5-bisphosphate => 3-Phospho-D-glycerate. Reaction R00024. No gene is listed for this step.
2. 3-Phospho-D-glycerate => 3-Phospho-D-glyceroyl phosphate. ATP + 3-Phospho-D-glycerate <=> ADP + 3-Phospho-D-glyceroyl phosphate (R01512, EC 2.7.2.3). Catalysed by phosphoglycerate kinase: pgk (ACIAD1927).
3. 3-Phospho-D-glyceroyl phosphate => D-Glyceraldehyde 3-phosphate. D-Glyceraldehyde 3-phosphate + Orthophosphate + NAD+ <=> 3-Phospho-D-glyceroyl phosphate + NADH + H+ (R01061, EC 1.2.1.12). Catalysed by glyceraldehyde 3-phosphate dehydrogenase (phosphorylating): epd (ACIAD1255), gap (ACIAD2565).
4. D-Glyceraldehyde 3-phosphate <=> Glycerone phosphate (R01015, EC 5.3.1.1). Catalysed by triosephosphate isomerase (TIM): tpiA (ACIAD0363).
5. D-Glyceraldehyde 3-phosphate + Glycerone phosphate => D-Fructose 1,6-bisphosphate. D-Fructose 1,6-bisphosphate <=> Glycerone phosphate + D-Glyceraldehyde 3-phosphate (R01068, EC 4.1.2.13). Catalysed by fructose-bisphosphate aldolase, class II: fda (ACIAD1925).
6. D-Fructose 1,6-bisphosphate => D-Fructose 6-phosphate. D-Fructose 1,6-bisphosphate + H2O <=> D-Fructose 6-phosphate + Orthophosphate (R00762, EC 3.1.3.11). Catalysed by fructose-1,6-bisphosphatase I: fbp (ACIAD2625).
7. D-Fructose 6-phosphate + D-Glyceraldehyde 3-phosphate <=> D-Erythrose 4-phosphate + D-Xylulose 5-phosphate (R01067, EC 2.2.1.1). Catalysed by transketolase: tkt (ACIAD2035).
8. D-Erythrose 4-phosphate + Glycerone phosphate => Sedoheptulose 1,7-bisphosphate. Sedoheptulose 1,7-bisphosphate <=> Glycerone phosphate + D-Erythrose 4-phosphate (R01829, EC 4.1.2.13). Catalysed by fructose-bisphosphate aldolase, class II: fda.
9. From the product of step 7: D-Erythrose 4-phosphate + D-Fructose 6-phosphate => Sedoheptulose 7-phosphate + D-Glyceraldehyde 3-phosphate. Sedoheptulose 7-phosphate + D-Glyceraldehyde 3-phosphate <=> D-Erythrose 4-phosphate + D-Fructose 6-phosphate (R08575, EC 2.2.1.2). Catalysed by transaldolase: tal (ACIAD1980).
10. From the product of step 8: Sedoheptulose 1,7-bisphosphate => Sedoheptulose 7-phosphate. Reaction R01845. No gene is listed for this step.
11. Sedoheptulose 7-phosphate + D-Glyceraldehyde 3-phosphate <=> D-Ribose 5-phosphate + D-Xylulose 5-phosphate (R01641, EC 2.2.1.1). Catalysed by transketolase: tkt.
12. D-Ribose 5-phosphate <=> D-Ribulose 5-phosphate (R01056, EC 5.3.1.6). Catalysed by ribose 5-phosphate isomerase A: rpiA (ACIAD1358).
13. From the product of step 11: D-Xylulose 5-phosphate => D-Ribulose 5-phosphate. D-Ribulose 5-phosphate <=> D-Xylulose 5-phosphate (R01529, EC 5.1.3.1). Catalysed by ribulose-phosphate 3-epimerase: rpe (ACIAD0685).
14. D-Ribulose 5-phosphate => D-Ribulose 1,5-bisphosphate. Reaction R01523. No gene is listed for this step.

Further reactions
- (S)-Malate <=> Pyruvate + CO2. (S)-Malate + NADP+ <=> Pyruvate + CO2 + NADPH + H+ (R00216, EC 1.1.1.40). Catalysed by malate dehydrogenase (oxaloacetate-decarboxylating)(NADP+): ACIAD2287.

This pathway is Carbon fixation in photosynthetic organisms - Acinetobacter baylyi.
KEGG pathway aci00710
Class: Metabolism > Energy metabolism

Modules complete in this genome
- CAM (Crassulacean acid metabolism), dark (M00168)
